Isopentenyl diphosphate biosynthesis via DXP pathway in Nitrospira moscoviensis

Class: Isoprenoid biosynthesis. Proteins placed by automatic annotation (unreviewed entries).

Sub-pathway: isopentenyl diphosphate from 1-deoxy-D-xylulose 5-phosphate
Step 1 of 6: 1-deoxy-D-xylulose-5-phosphate reductoisomerase (EC 1.1.1.267). Genes: dxr (NITMOv2_1409, A0A0K2GA35)
  2-C-methyl-D-erythritol 4-phosphate + NADP(+) = 1-deoxy-D-xylulose 5-phosphate + NADPH + H(+) [RHEA:13717]
Step 2 of 6: 2-C-methyl-D-erythritol 4-phosphate cytidylyltransferase (EC 2.7.7.60). Genes: ispD (NITMOv2_3470, A0A0K2GGX3)
  2-C-methyl-D-erythritol 4-phosphate + CTP + H(+) = 4-CDP-2-C-methyl-D-erythritol + diphosphate [RHEA:13429]
Step 3 of 6: 4-(cytidine 5'-diphospho)-2-C-methyl-D-erythritol kinase (EC 2.7.1.148). Genes: ispE (NITMOv2_0640, A0A0K2G7X7)
  4-CDP-2-C-methyl-D-erythritol + ATP = 4-CDP-2-C-methyl-D-erythritol 2-phosphate + ADP + H(+) [RHEA:18437]
Step 4 of 6: 2-C-methyl-D-erythritol 2,4-cyclodiphosphate synthase (EC 4.6.1.12). Genes: ispF (NITMOv2_3469, A0A0K2GFY9)
  4-CDP-2-C-methyl-D-erythritol 2-phosphate = 2-C-methyl-D-erythritol 2,4-cyclic diphosphate + CMP [RHEA:23864]
Step 5 of 6: (E)-4-hydroxy-3-methylbut-2-enyl-diphosphate synthase (flavodoxin) (EC 1.17.7.3). Genes: ispG (NITMOv2_0727, A0A0K2G879)
  (2E)-4-hydroxy-3-methylbut-2-enyl diphosphate + oxidized [flavodoxin] + H2O + 2 H(+) = 2-C-methyl-D-erythritol 2,4-cyclic diphosphate + reduced [flavodoxin] [RHEA:43604]
Step 6 of 6: 4-hydroxy-3-methylbut-2-enyl diphosphate reductase (EC 1.17.7.4). Genes: ispH (NITMOv2_0716, A0A0K2G964)
  dimethylallyl diphosphate + 2 oxidized [2Fe-2S]-[ferredoxin] + H2O = (2E)-4-hydroxy-3-methylbut-2-enyl diphosphate + 2 reduced [2Fe-2S]-[ferredoxin] + 2 H(+) [RHEA:24825]
  isopentenyl diphosphate + 2 oxidized [2Fe-2S]-[ferredoxin] + H2O = (2E)-4-hydroxy-3-methylbut-2-enyl diphosphate + 2 reduced [2Fe-2S]-[ferredoxin] + 2 H(+) [RHEA:24488]
